One subsystem of Bipolaris_victoriae_FI3_GCF_000527765.1-O--70.93649516531909 (zoey-rw/soil_microbe_GEMs), a genome-scale metabolic model of Bipolaris victoriae FI3: 12 reactions and 4 genes.
The model file names no subsystems; reactions are grouped by the subsystem or pathway that their identifiers have in BiGG, VMH, KEGG or MetaCyc, so a group may be only a fragment of its pathway.

- 2'-deoxyguanosine + hydrogenphosphate -> 2-deoxy-alpha-D-ribose 1-phosphate(2-) + guanine in the cytosol. Deoxyguanosine:orthophosphate ribosyltransferase (2.4.2.1|2.4.2.4), encoded by XP_014553754.1.
- water + xanthosine <-> D-ribose + 9H-xanthine in the cytosol. Xanthosine ribohydrolase (3.2.2.1), no gene assigned.
- guanosine + water -> guanine + D-ribose in the cytosol. Guanosine ribohydrolase (3.2.2.1|3.2.2.8), no gene assigned.
- ATP(4-) + reduced thioredoxin -> dATP(4-) + water + oxidized thioredoxin in the cytosol. 2'-Deoxyadenosine 5'-triphosphate:oxydized-thioredoxin 2'-oxidoreductase (1.17.4.2), no gene assigned.
- ATP(4-) + dADP(3-) <-> ADP(3-) + dATP(4-) in the cytosol. ATP:dADP phosphotransferase (2.7.4.6), encoded by XP_014559822.1.
- adenosine + ATP(4-) <-> ADP(3-) + AMP(2-) + H+ in the cytosol. ATP:adenosine 5'-phosphotransferase (2.7.1.20|2.7.1.74), encoded by XP_014558962.1.
- ADP(3-) [cytosol] + ATP(4-) [mitochondrion] + H+ [mitochondrion] -> ADP(3-) [mitochondrion] + ATP(4-) [cytosol] + H+ [mitochondrion]. ATP:ADP phosphotransferase (2.7.4.6), encoded by XP_014559822.1.
- ATP(4-) + GDP(3-) <-> ADP(3-) + GTP(4-) in the cytosol. ATP:GDP phosphotransferase (2.7.4.6), encoded by XP_014559822.1.
- ATP(4-) + dGDP(3-) <-> ADP(3-) + dGTP(4-) in the cytosol. ATP:dGDP phosphotransferase (2.7.4.6), encoded by XP_014559822.1.
- GTP(4-) + reduced thioredoxin -> dGTP(4-) + water + oxidized thioredoxin in the cytosol. 2'-Deoxyguanosine 5'-triphosphate:oxydized-thioredoxin 2'-oxidoreductase (1.17.4.2), no gene assigned.
- ATP(4-) + GMP(2-) -> ADP(3-) + GDP(3-) in the cytosol. ATP:GMP phosphotransferase (2.7.4.8), encoded by XP_014558711.1.
- AMP(2-) + water -> adenine + aldehydo-D-ribose 5-phosphate(2-) in the cytosol. AMP phosphoribohydrolase (3.2.2.4), no gene assigned.

Subsystem: Purine metabolism